# Butanoate metabolism - Sedimentisphaera cyanobacteriorum L21-RPul-D3
KEGG pathway pbu00650
Organism: Sedimentisphaera cyanobacteriorum L21-RPul-D3 (Prokaryotes > Bacteria > Planctomycetota > Sedimentisphaera)
The steps and any description are KEGG's general ones. This genome's genes are matched to them by orthology.
Class: Metabolism > Carbohydrate metabolism

Reactions
  Pyruvate => Acetyl-CoA. Acetyl-CoA + Formate <=> CoA + Pyruvate (R00212, EC 2.3.1.54). Catalysed by formate C-acetyltransferase: pflB (L21SP3_01145).
  Pyruvate => (S)-2-Acetolactate. (S)-2-Acetolactate + CO2 <=> 2 Pyruvate (R00226, EC 2.2.1.6). Catalysed by acetolactate synthase I/II/III large subunit: ilvB (L21SP3_01114); acetolactate synthase I/III small subunit: ilvH (L21SP3_01113).
  Pyruvate => Acetyl-CoA. 2 Reduced ferredoxin + Acetyl-CoA + CO2 + 2 H+ <=> 2 Oxidized ferredoxin + Pyruvate + CoA (R01196, EC 1.2.7.1, 1.2.7.11). Catalysed by 2-oxoglutarate/2-oxoacid ferredoxin oxidoreductase subunit alpha: korA_2 (L21SP3_01814); 2-oxoglutarate/2-oxoacid ferredoxin oxidoreductase subunit beta: korB_2 (L21SP3_01813); pyruvate-ferredoxin/flavodoxin oxidoreductase: nifJ (L21SP3_00429).
  Butanal => Butanoyl-CoA. Butanal + CoA + NAD+ <=> Butanoyl-CoA + NADH + H+ (R01172, EC 1.2.1.10). Catalysed by acetaldehyde dehydrogenase / alcohol dehydrogenase: adhE (L21SP3_00501).
  Glutaconyl-1-CoA => Crotonoyl-CoA. Glutaconyl-1-CoA <=> Crotonoyl-CoA + CO2 (R03028, EC 1.3.8.6, 7.2.4.5). Catalysed by carboxybiotin decarboxylase: gcdB (L21SP3_02220).
